Organism: Pisum sativum
Source: MapMan bin assignment (PLAZA 5.0)

Genes assigned to this bin (34):
Psat0s1519g0040, Psat0s238g0080, Psat0s3161g0040, Psat1g096320, Psat1g125120, Psat1g171360, Psat1g171400, Psat2g118840, Psat2g138760, Psat2g140880, Psat2g165000, Psat2g174400, Psat3g053640, Psat3g069320, Psat3g083520, Psat3g128480, Psat3g129440, Psat4g042280, Psat4g078160, Psat4g122240, Psat4g146200, Psat5g252360, Psat5g257320, Psat5g273760, Psat6g010120,
Psat6g121280, Psat6g133200, Psat6g143760, Psat6g172440, Psat6g178160, Psat6g231680, Psat7g070880, Psat7g161240, Psat7g167800

MapMan bin: RNA biosynthesis > transcriptional regulation > MYB  transcription factor superfamily > transcription factor (GARP)
Identifier: 15.5.2.3
Parent bin: RNA biosynthesis > transcriptional regulation > MYB  transcription factor superfamily
